# Solute transport > primary active transport > ABC superfamily > ABC2 family > subfamily ABCA transporter

Organism: Triticum aestivum
Source: MapMan bin assignment (PLAZA 5.0)

Genes assigned to this bin (21):
- LOC123043456 (ABC transporter A family member 8-like)
- LOC123063631 (ABC transporter A family member 2)
- LOC123063644 (ABC transporter A family member 7)
- LOC123090361 (ABC transporter A family member 7)
- LOC123096478 (ABC transporter A family member 7-like)
- LOC123103584 (ABC transporter A family member 7)
- LOC123108468 (ABC transporter A family member 7)
- LOC123111774 (ABC transporter A family member 7)
- LOC123121335 (ABC transporter A family member 7)
- LOC123127300 (ABC transporter A family member 7)
- LOC123136948 (ABC transporter A family member 8-like)
- LOC123140750 (ABC transporter A family member 2)
- LOC123140778 (ABC transporter A family member 7)
- LOC123144370 (ABC transporter A family member 8)
- LOC123148093 (ABC transporter A family member 4-like)
- LOC123160618 (ABC transporter A family member 8)
- LOC123168391 (ABC transporter A family member 8)
- LOC123182680 (ABC transporter A family member 2)
- LOC123182681 (ABC transporter A family member 7)
- TraesCS1D03G0814400
- TraesCS3D03G0814900

Identifier: 24.1.3.2.1
Parent bin: Solute transport > primary active transport > ABC superfamily > ABC2 family
